# Ascorbate and aldarate metabolism - Henckelia pumila
KEGG pathway hpum00053
Organism: Henckelia pumila (Eukaryotes > Plants > Eudicots > African violet family)
Genes are placed on KEGG's reference pathway by orthology. The organism may not use every step.
Only part of this genome's gene assignments is listed here.
Class: Metabolism > Carbohydrate metabolism

UDP-GlcA biosynthesis, myo-inositol => GlcA => UDP-GlcA (module M00994, complete in this genome)
(1) myo-Inositol => D-Glucuronate. Reaction R01184.
(2) D-Glucuronate <=> D-Glucuronate 1-phosphate. ATP + D-Glucuronate <=> ADP + D-Glucuronate 1-phosphate (R01476, EC 2.7.1.43). Catalysed by glucuronokinase: 140865350.
(3) D-Glucuronate 1-phosphate => UDP-glucuronate. UTP + D-Glucuronate 1-phosphate <=> Diphosphate + UDP-glucuronate (R01381, EC 2.7.7.64). Catalysed by UDP-sugar pyrophosphorylase: 140882278.

Further reactions
D-Glucuronate <=> L-Gulonate. L-Gulonate + NADP+ <=> D-Glucuronate + NADPH + H+ (R01481, EC 1.1.1.2). Catalysed by alcohol dehydrogenase (NADP+): 140893318.
UDP-glucuronate <=> UDP-D-galacturonate (R01385, EC 5.1.3.6). Catalysed by UDP-glucuronate 4-epimerase: 140873655.
GDP-mannose <=> GDP-L-galactose (R00889, EC 5.1.3.18). Catalysed by GDP-D-mannose 3', 5'-epimerase: 140878899.
L-Galactose => L-Galactono-1,4-lactone. L-Galactose + NAD+ <=> L-Galactono-1,4-lactone + NADH + H+ (R07675, EC 1.1.1.316). Catalysed by L-galactose dehydrogenase: 140880681.
L-Galactono-1,4-lactone => Ascorbate. L-Galactono-1,4-lactone + 2 Ferricytochrome c <=> Ascorbate + 2 Ferrocytochrome c + 2 H+ (R00640, EC 1.3.2.3). Catalysed by L-galactono-1,4-lactone dehydrogenase: 140887967.
D-Glucuronolactone <=> D-Glucarate. D-Glucuronolactone + NAD+ + 2 H2O <=> D-Glucarate + NADH + H+ (R02957, EC 1.2.1.3). Catalysed by aldehyde dehydrogenase (NAD+): 140875015, 140881863, 140891274; aldehyde dehydrogenase family 7 member A1: 140880941.
2,5-Dioxopentanoate <=> 2-Oxoglutarate. 2,5-Dioxopentanoate + NADP+ + H2O <=> 2-Oxoglutarate + NADPH + H+ (R00264, EC 1.2.1.3). Catalysed by aldehyde dehydrogenase (NAD+): 140875015, 140881863, 140891274.
Ascorbate => Dehydroascorbate. Oxygen + 2 Ascorbate <=> 2 Dehydroascorbate + 2 H2O (R00068, EC 1.10.3.3). Catalysed by L-ascorbate oxidase: 140882529.
Dehydroascorbate <=> Ascorbate. Dehydroascorbate + 2 Glutathione <=> Glutathione disulfide + Ascorbate (R01108, EC 1.8.5.1). Catalysed by glutathione dehydrogenase/transferase: 140870713.
Ascorbate => Dehydroascorbate. Ascorbate + 2 Ferricytochrome c <=> Dehydroascorbate + 2 Ferrocytochrome c + 2 H+ (R07679, EC 1.3.2.3). Catalysed by L-galactono-1,4-lactone dehydrogenase: 140887967.
Ascorbate => Monodehydroascorbate. 2 Ascorbate + Hydrogen peroxide <=> 2 Monodehydroascorbate + 2 H2O (R09540, EC 1.11.1.11). Catalysed by L-ascorbate peroxidase: 140880004, 140882107.
GDP-mannose <=> GDP-L-gulose (R07672, EC 5.1.3.18). Catalysed by GDP-D-mannose 3', 5'-epimerase: 140878899.
GDP-L-gulose <=> GDP-L-galactose (R07673, EC 5.1.3.-). Catalysed by GDP-D-mannose 3', 5'-epimerase: 140878899.

Modules complete in this genome
UDP-GlcA/GalA biosynthesis, UDP-Glc => UDP-GlcA => UDP-GalA (M00999)
UDP-GlcA biosynthesis, myo-inositol => GlcA => UDP-GlcA (M00994)
